Neuroactive ligand signaling - Loxodonta africana (African savanna elephant)
KEGG pathway lav04082
Organism: Loxodonta africana (African savanna elephant) (Eukaryotes > Animals > Mammals > Proboscidea)
Projected from a reference pathway through KEGG orthologs, so not all of it need apply to this organism.
Class: Environmental Information Processing > Signaling molecules and interaction

[Interactions and regulation (reference wiring, genes placed by orthology)]
L-Glutamate is linked to GRM5, GRM2 group (GRM2, GRM3, GRM4, GRM6, GRM7, GRM8), GRIN3A group (GRIN3A, GRIN1, GRIN2B, GRIN2C, GRIN2D), GRIA1 group (GRIA1, GRIA2, GRIA3, GRIA4), GRIK1 group (GRIK1, GRIK2, GRIK3, GRIK4, GRIK5) and SLC1A1 group (SLC1A1, SLC1A2, SLC1A3, SLC1A6, SLC1A7) (relation type not given).
GRM5 activates GNAQ and 100655206 [GNAS]/100669226 [GNAS].
GNAQ activates PLCB3 group (PLCB3, PLCB2, PLCB4, PLCB1).
PLCB3 group is linked to PRKCA/PRKCB/PRKCG via Diacylglycerol.
100655206 [GNAS]/100669226 [GNAS] activates ADCY1 group (ADCY1, ADCY2, ADCY3, ADCY5, ADCY6, ADCY7, ADCY8, ADCY9, ADCY4).
ADCY1 group is linked to PRKACB/PRKACA via 3',5'-Cyclic AMP.
GRM2 group activates GNB5 group (GNB5, GNAI1, GNAI3, GNAI2, GNAO1, GNB1, GNB2, GNB3, GNG3, GNG4, GNG5, GNG7, GNG10, GNG11, GNGT1, GNGT2, GNG13, GNG2, GNG12, GNG14, GNB4).
GNB5 group inhibits ADCY2 group (ADCY1, ADCY2, ADCY3, ADCY5, ADCY6, ADCY7, ADCY8, ADCY9, ADCY4, GABRR3, GABRR2, GABRR1).
Calcium cation/Sodium cation is linked to GRIN3A group (relation type not given).
Sodium cation is linked to GRIA1 group (relation type not given).
L-Adrenaline/L-Noradrenaline is linked to ADRA1B/ADRA1A, ADRB1/ADRB2, ADRA2A/ADRA2B/ADRA2C and SLC6A2 (relation type not given).
ADRA1B/ADRA1A activates GNA11/GNAQ.
GNA11/GNAQ activates PLCB3 group.
ADRA2A/ADRA2B/ADRA2C activates GNB5 group.
GNB5 group inhibits ADCY1 group.
ADRB1/ADRB2 activates 100655206 [GNAS]/100669226 [GNAS].
L-Adrenaline/L-Noradrenaline is linked to SLC18A1/SLC18A2 (relation type not given).
Sodium cation/Calcium cation is linked to GRIK1 group (relation type not given).
L-Glutamate is linked to SLC17A7/SLC17A8/SLC17A6 (relation type not given).
Histamine is linked to HRH1, HRH2 and HRH3 (relation type not given).
HRH3 activates GNB5 group.
HRH2 activates 100655206 [GNAS]/100669226 [GNAS].
HRH1 activates GNA11/GNAQ.
Histamine is linked to SLC18A1/SLC18A2 (relation type not given).
4-Aminobutanoate is linked to GABBR1/GABBR2, GABRR3 group (GABRR3, GABRR2, GABRR1, GABRA6, GABRA1, GABRA5, GABRA3, GABRA2, GABRA4, GABRB2, GABRB3, GABRB1, GABRD, GABRE, GABRG2, GABRG3, GABRG1, GABRP, GABRQ) and SLC6A1 group (SLC6A1, SLC6A11, SLC6A12, SLC6A13) (relation type not given).
GABBR1/GABBR2 activates GNB5 group.
Glycine is linked to GLRA1/GLRB/GLRA3 and SLC6A5/SLC6A9 (relation type not given).
Cl- is linked to GLRA1/GLRB/GLRA3 (relation type not given).
4-Aminobutanoate is linked to SLC32A1 (relation type not given).
ATP/ADP/UTP is linked to P2RY1 group (P2RY1, P2RY2, P2RY4, P2RY6) (relation type not given).
P2RY1 group activates GNA11/GNAQ.
Acetylcholine is linked to CHRM1/CHRM3/CHRM5, CHRM2/CHRM4 and CHRNA3 group (CHRNA3, CHRNA4, CHRNB2, CHRNB4, CHRNA6, 100656157 [CHRNA7]) (relation type not given).
CHRM2/CHRM4 activates GNB5 group.
CHRM1/CHRM3/CHRM5 activates GNA11/GNAQ.
Glycine is linked to SLC32A1 (relation type not given).
ADP/UDP-glucose is linked to P2RY13/P2RY12/P2RY14 (relation type not given).
P2RY13/P2RY12/P2RY14 activates GNB5 group.
ATP is linked to P2RX2 group (P2RX2, P2RX1, P2RX3, P2RX4, P2RX5, P2RX6) (relation type not given).
ATP is linked to ADORA1/ADORA3 (relation type not given).
ADORA1/ADORA3 activates 100655206 [GNAS]/100669226 [GNAS].
Adenosine is linked to ADORA2A/ADORA2B (relation type not given).
ADORA2A/ADORA2B activates GNB5 group.
Sodium cation/Calcium cation is linked to P2RX2 group (relation type not given).
ACHE is linked to CHAT via Choline.
CHAT is linked to SLC18A3 via Acetylcholine.
Sodium cation/Calcium cation is linked to CHRNA3 group (relation type not given).
POMC activates MC3R/MC4R.
MC3R/MC4R activates 100655206 [GNAS]/100669226 [GNAS].
ATP is linked to SLC17A9 (relation type not given).
Dopamine is linked to DRD1, DRD5, DRD2/DRD3/DRD4 and SLC6A3 (relation type not given).
DRD1 activates GNAQ.
DRD2/DRD3/DRD4 activates GNB5 group.
GNB5 group inhibits ADCY5.
DRD5 activates GNAL/100655206 [GNAS]/100669226 [GNAS].
GNAL/100655206 [GNAS]/100669226 [GNAS] activates ADCY5.
ADCY5 is linked to PRKACB/PRKACA via 3',5'-Cyclic AMP.
Dopamine is linked to SLC18A1/SLC18A2 (relation type not given).
AGRP inhibits MC3R/MC4R.
POMC activates OGFRL1 group (OGFRL1, OGFR, OPRD1, OPRK1, OPRL1, OPRM1).
OGFRL1 group activates GNB5 group.
PDYN activates OGFRL1 group.
PENK activates OGFRL1 group.
PNOC activates OGFRL1 group.
TAC4/TAC1 activates TACR1.
TACR1 activates GNA11/GNAQ.
Serotonin is linked to HTR2C/HTR2A/HTR2B, HTR4/HTR6/HTR7, HTR1B group (HTR1B, HTR1F, HTR1D, HTR1A, HTR1E, HTR5A), HTR3A and SLC6A4 (relation type not given).
HTR1B group activates GNB5 group.
HTR4/HTR6/HTR7 activates 100655206 [GNAS]/100669226 [GNAS].
HTR2C/HTR2A/HTR2B activates GNA11/GNAQ.
TAC1 activates TACR2.
TACR2 activates GNA11/GNAQ.
TAC3 activates TACR3.
TACR3 activates GNA11/GNAQ.
Sodium cation is linked to HTR3A (relation type not given).
Serotonin is linked to SLC18A1/SLC18A2 (relation type not given).

[Genes]
CHAT (100662470): choline O-acetyltransferase isoform X1 [K00623; EC 2.3.1.6]
ACHE (100674399): acetylcholinesterase isoform X1 [K01049; EC 3.1.1.7]
PRKCA (100665537): protein kinase C alpha type isoform X1 [K02677; EC 2.7.11.13]
CHRM1 (100674374): LOW QUALITY PROTEIN: muscarinic acetylcholine receptor M1 [K04129]
CHRM2 (100666496): muscarinic acetylcholine receptor M2 [K04130]
CHRM3 (100667215): muscarinic acetylcholine receptor M3 [K04131]
CHRM4 (100676992): muscarinic acetylcholine receptor M4 [K04132]
CHRM5 (100656243): muscarinic acetylcholine receptor M5 [K04133]
ADRA1A (100668259): alpha-1A adrenergic receptor [K04135]
ADRA1B (100675999): alpha-1B adrenergic receptor [K04136]
ADRA2A (100672320): LOW QUALITY PROTEIN: alpha-2A adrenergic receptor [K04138]
ADRA2B (100662430): alpha-2B adrenergic receptor [K04139]
ADRA2C (100668918): LOW QUALITY PROTEIN: alpha-2C adrenergic receptor [K04140]
ADRB1 (100654973): LOW QUALITY PROTEIN: beta-1 adrenergic receptor [K04141]
ADRB2 (100664615): beta-2 adrenergic receptor [K04142]
DRD1 (100668498): D(1A) dopamine receptor [K04144]
DRD2 (100671978): D(2) dopamine receptor [K04145]
DRD3 (100676993): D(3) dopamine receptor isoform X1 [K04146]
DRD4 (100655981): D(4) dopamine receptor [K04147]
HRH1 (100655259): histamine H1 receptor [K04149]
HRH2 (100659681): histamine H2 receptor isoform X1 [K04150]
HRH3 (111748472): LOW QUALITY PROTEIN: histamine H3 receptor-like [K04151]
HTR1B (100656164): 5-hydroxytryptamine receptor 1B [K04153]
HTR1F (100661342): 5-hydroxytryptamine receptor 1F [K04153]
HTR1D (100664674): 5-hydroxytryptamine receptor 1D [K04153]
HTR1A (100673756): 5-hydroxytryptamine receptor 1A [K04153]
HTR1E (100674195): 5-hydroxytryptamine receptor 1E [K04153]
HTR2C (100667129): 5-hydroxytryptamine receptor 2C [K04157]
HTR2A (100667507): 5-hydroxytryptamine receptor 2A [K04157]
HTR2B (100673510): 5-hydroxytryptamine receptor 2B [K04157]
HTR4 (100664328): 5-hydroxytryptamine receptor 4 isoform X1 [K04160]
HTR5A (100675464): 5-hydroxytryptamine receptor 5A [K04161]
HTR6 (100673490): 5-hydroxytryptamine receptor 6 [K04162]
HTR7 (100657918): 5-hydroxytryptamine receptor 7 [K04163]
MC3R (100664876): melanocortin receptor 3 [K04201]
MC4R (100677251): melanocortin receptor 4 [K04202]
OPRD1 (100654047): LOW QUALITY PROTEIN: delta-type opioid receptor [K04213]
OPRK1 (100667771): kappa-type opioid receptor [K04214]
OPRM1 (104845742): mu-type opioid receptor [K04215]
OPRL1 (100667829): LOW QUALITY PROTEIN: nociceptin receptor [K04216]
TACR1 (100660401): substance-P receptor [K04222]
TACR2 (100669374): substance-K receptor [K04223]
TACR3 (100672428): neuromedin-K receptor [K04224]
ADORA1 (100676506): adenosine receptor A1 isoform X1 [K04265]
ADORA2A (100653783): adenosine receptor A2a [K04266]
ADORA2B (100675139): adenosine receptor A2b [K04267]
ADORA3 (100672894): adenosine receptor A3 isoform X1 [K04268]
P2RY2 (100671220): P2Y purinoceptor 2 isoform X4 [K04269]
P2RY1 (100676913): P2Y purinoceptor 1 [K04270]
P2RY4 (100665977): LOW QUALITY PROTEIN: P2Y purinoceptor 4 [K04271]
P2RY6 (100670936): P2Y purinoceptor 6 [K04272]
P2RY12 (100655569): P2Y purinoceptor 12 isoform X1 [K04298]
P2RY14 (111752299): P2Y purinoceptor 14 isoform X1 [K04299]
PRKACB (100656966): cAMP-dependent protein kinase catalytic subunit beta isoform X1 [K04345; EC 2.7.11.11]
PRKACA (100674245): cAMP-dependent protein kinase catalytic subunit alpha [K04345; EC 2.7.11.11]
GNG12 (111750996): guanine nucleotide-binding protein G(I)/G(S)/G(O) subunit gamma-12 [K04347]
GNG14 (111751488): LOW QUALITY PROTEIN: putative guanine nucleotide-binding protein G(I)/G(S)/G(O) subunit gamma-14 [K04347]
GNAO1 (100658419): guanine nucleotide-binding protein G(o) subunit alpha [K04534]
GNB1 (100673391): guanine nucleotide-binding protein G(I)/G(S)/G(T) subunit beta-1 [K04536]
GNB2 (100677127): guanine nucleotide-binding protein G(I)/G(S)/G(T) subunit beta-2 [K04537]
GNB4 (100669106): LOW QUALITY PROTEIN: guanine nucleotide-binding protein subunit beta-4 [K04538]
GNB5 (100674665): guanine nucleotide-binding protein subunit beta-5 isoform X1 [K04539]
GNG3 (100676083): guanine nucleotide-binding protein G(I)/G(S)/G(O) subunit gamma-3 [K04540]
GNG4 (100664179): guanine nucleotide-binding protein G(I)/G(S)/G(O) subunit gamma-4 [K04541]
GNG5 (100656403): guanine nucleotide-binding protein G(I)/G(S)/G(O) subunit gamma-5 [K04542]
GNG7 (100655407): guanine nucleotide-binding protein G(I)/G(S)/G(O) subunit gamma-7 [K04543]
GNG10 (100662559): guanine nucleotide-binding protein G(I)/G(S)/G(O) subunit gamma-10 [K04545]
GNG11 (111749727): guanine nucleotide-binding protein G(I)/G(S)/G(O) subunit gamma-11 [K04546]
GNG13 (100675882): guanine nucleotide-binding protein G(I)/G(S)/G(O) subunit gamma-13 [K04547]
GNGT1 (111749728): guanine nucleotide-binding protein G(T) subunit gamma-T1 [K04548]
GNGT2 (111751775): guanine nucleotide-binding protein G(I)/G(S)/G(O) subunit gamma-T2 [K04549]
GRM5 (100676641): LOW QUALITY PROTEIN: metabotropic glutamate receptor 5 [K04604]
GRM2 (100664937): metabotropic glutamate receptor 2 [K04605]
GRM3 (100663502): metabotropic glutamate receptor 3 isoform X1 [K04606]
GRM4 (100668676): metabotropic glutamate receptor 4 [K04607]
GRM6 (100673918): LOW QUALITY PROTEIN: metabotropic glutamate receptor 6 [K04608]
GRM7 (100664172): metabotropic glutamate receptor 7 isoform X1 [K04609]
GRM8 (100662461): LOW QUALITY PROTEIN: metabotropic glutamate receptor 8 [K04610]
GABBR1 (100657108): LOW QUALITY PROTEIN: gamma-aminobutyric acid type B receptor subunit 1 [K04615]
GABBR2 (100657997): gamma-aminobutyric acid type B receptor subunit 2 [K04615]
GNAI1 (100666344): guanine nucleotide-binding protein G(i) subunit alpha-1 [K04630]
GNAI3 (100667957): LOW QUALITY PROTEIN: guanine nucleotide-binding protein G(k) subunit alpha [K04630]
GNAI2 (100670234): guanine nucleotide-binding protein G(i) subunit alpha-2 [K04630]
100655206: guanine nucleotide-binding protein G(s) subunit alpha isoform X1 [K04632]
100669226: neuroendocrine secretory protein 55-like [K04632]
GNAL (100665771): guanine nucleotide-binding protein G(olf) subunit alpha isoform X1 [K04633]
GNAQ (100656672): guanine nucleotide-binding protein G(q) subunit alpha isoform X1 [K04634]
GNA11 (100675896): guanine nucleotide-binding protein subunit alpha-11 [K04635]
CHRNA3 (100674819): neuronal acetylcholine receptor subunit alpha-3 isoform X2 [K04805]
CHRNA4 (100664510): neuronal acetylcholine receptor subunit alpha-4 [K04806]
CHRNA6 (100655453): neuronal acetylcholine receptor subunit alpha-6 [K04808]
100656157: nicotinic acetylcholine receptor alpha-7 [K04809]
CHRNB2 (100677002): neuronal acetylcholine receptor subunit beta-2 [K04813]
CHRNB4 (100674530): neuronal acetylcholine receptor subunit beta-4 [K04815]
HTR3A (100673413): LOW QUALITY PROTEIN: 5-hydroxytryptamine receptor 3A [K04819]
SLC6A1 (100657816): sodium- and chloride-dependent GABA transporter 1 [K05034]
SLC6A2 (100674932): LOW QUALITY PROTEIN: sodium-dependent noradrenaline transporter [K05035]
SLC6A3 (100675742): sodium-dependent dopamine transporter [K05036]
SLC6A4 (100675878): sodium-dependent serotonin transporter [K05037]
SLC6A5 (100655167): sodium- and chloride-dependent glycine transporter 2 isoform X1 [K05038]
SLC6A9 (100669305): sodium- and chloride-dependent glycine transporter 1 isoform X1 [K05038]
SLC6A11 (100658105): LOW QUALITY PROTEIN: sodium- and chloride-dependent GABA transporter 3 [K05044]
SLC6A12 (100666456): sodium- and chloride-dependent betaine transporter [K05045]
SLC6A13 (111750861): sodium- and chloride-dependent GABA transporter 2 isoform X1 [K05046]
GABRA6 (100659390): gamma-aminobutyric acid receptor subunit alpha-6 [K05175]
GABRA1 (100659678): gamma-aminobutyric acid receptor subunit alpha-1 [K05175]
GABRA5 (100662419): gamma-aminobutyric acid receptor subunit alpha-5 [K05175]
GABRA3 (100665743): gamma-aminobutyric acid receptor subunit alpha-3 [K05175]
GABRA2 (100666647): gamma-aminobutyric acid receptor subunit alpha-2 [K05175]
GABRA4 (100673112): gamma-aminobutyric acid receptor subunit alpha-4 isoform X1 [K05175]
GABRB2 (100658920): gamma-aminobutyric acid receptor subunit beta-2 isoform X1 [K05181]
GABRB3 (100662142): gamma-aminobutyric acid receptor subunit beta-3 isoform X1 [K05181]
GABRB1 (100673796): gamma-aminobutyric acid receptor subunit beta-1 isoform X1 [K05181]
GABRD (100676800): gamma-aminobutyric acid receptor subunit delta [K05184]
GABRE (100670286): gamma-aminobutyric acid receptor subunit epsilon [K05185]
GABRG2 (100659961): gamma-aminobutyric acid receptor subunit gamma-2 isoform X1 [K05186]
GABRG3 (100662697): gamma-aminobutyric acid receptor subunit gamma-3 [K05186]
GABRG1 (100666363): gamma-aminobutyric acid receptor subunit gamma-1 [K05186]
GABRP (100663560): gamma-aminobutyric acid receptor subunit pi [K05189]
GABRR3 (100665222): LOW QUALITY PROTEIN: gamma-aminobutyric acid receptor subunit rho-3 [K05190]
GABRR2 (100670099): gamma-aminobutyric acid receptor subunit rho-2 [K05190]
GABRR1 (100670389): gamma-aminobutyric acid receptor subunit rho-1 isoform X2 [K05190]
GABRQ (100666025): gamma-aminobutyric acid receptor subunit theta [K05192]
GLRA1 (100671428): glycine receptor subunit alpha-1 [K05193]
GLRA3 (100656518): glycine receptor subunit alpha-3 isoform X2 [K05195]
GLRB (100672465): glycine receptor subunit beta [K05196]
GRIA1 (100676565): glutamate receptor 1 isoform X2 [K05197]
GRIA2 (104846717): glutamate receptor 2 [K05198]
GRIA3 (100658980): glutamate receptor 3 isoform X1 [K05199]
GRIA4 (100658415): LOW QUALITY PROTEIN: glutamate receptor 4 [K05200]
GRIK1 (100654024): glutamate receptor ionotropic, kainate 1 isoform X5 [K05201]
GRIK2 (100662247): glutamate receptor ionotropic, kainate 2 isoform X1 [K05202]
GRIK3 (100665987): glutamate receptor ionotropic, kainate 3 [K05203]
GRIK4 (100661187): glutamate receptor ionotropic, kainate 4 [K05204]
GRIK5 (100668613): glutamate receptor ionotropic, kainate 5 [K05205]
GRIN1 (100663779): glutamate receptor ionotropic, NMDA 1 [K05208]
GRIN2B (100660738): LOW QUALITY PROTEIN: glutamate receptor ionotropic, NMDA 2B [K05210]
GRIN2C (100656237): LOW QUALITY PROTEIN: glutamate receptor ionotropic, NMDA 2C [K05211]
GRIN2D (100653538): LOW QUALITY PROTEIN: glutamate receptor ionotropic, NMDA 2D [K05212]
GRIN3A (100668524): glutamate receptor ionotropic, NMDA 3A [K05213]
P2RX1 (100671204): P2X purinoceptor 1 [K05215]
P2RX2 (100654833): P2X purinoceptor 2 [K05216]
P2RX3 (100656067): P2X purinoceptor 3 [K05217]
P2RX4 (100670469): P2X purinoceptor 4 isoform X2 [K05218]
P2RX5 (100674260): P2X purinoceptor 5 isoform X4 [K05219]
P2RX6 (100661194): P2X purinoceptor 6 [K05221]
POMC (100669102): LOW QUALITY PROTEIN: pro-opiomelanocortin [K05228]
AGRP (100677765): agouti related protein [K05231]
TAC1 (100666342): protachykinin-1 [K05239]
TAC3 (100659500): tachykinin-3 [K05240]
TAC4 (100670535): tachykinin-4 [K05241]
SLC1A1 (100671507): excitatory amino acid transporter 3 [K05612]
SLC1A2 (100672626): excitatory amino acid transporter 2 isoform X2 [K05613]
SLC1A3 (100655719): excitatory amino acid transporter 1 [K05614]
SLC1A6 (100673388): excitatory amino acid transporter 4 isoform X1 [K05617]
SLC1A7 (100677557): excitatory amino acid transporter 5 isoform X1 [K05618]
DRD5 (100672434): D(1B) dopamine receptor [K05840]
PLCB3 (100663829): 1-phosphatidylinositol 4,5-bisphosphate phosphodiesterase beta-3 isoform X1 [K05858; EC 3.1.4.11]
PLCB2 (100668575): LOW QUALITY PROTEIN: 1-phosphatidylinositol 4,5-bisphosphate phosphodiesterase beta-2 [K05858; EC 3.1.4.11]
PLCB4 (100670617): 1-phosphatidylinositol 4,5-bisphosphate phosphodiesterase beta-4 isoform X3 [K05858; EC 3.1.4.11]
PLCB1 (100672435): LOW QUALITY PROTEIN: 1-phosphatidylinositol 4,5-bisphosphate phosphodiesterase beta-1 [K05858; EC 3.1.4.11]
GNB3 (100674807): guanine nucleotide-binding protein G(I)/G(S)/G(T) subunit beta-3 [K07825]
GNG2 (100668996): guanine nucleotide-binding protein G(I)/G(S)/G(O) subunit gamma-2 isoform X2 [K07826]
ADCY1 (100671072): adenylate cyclase type 1 [K08041; EC 4.6.1.1]
ADCY2 (100673570): LOW QUALITY PROTEIN: adenylate cyclase type 2 [K08042; EC 4.6.1.1]
ADCY3 (100674724): adenylate cyclase type 3 [K08043; EC 4.6.1.1]
ADCY4 (100675525): adenylate cyclase type 4 [K08044; EC 4.6.1.1]
ADCY5 (100670244): LOW QUALITY PROTEIN: adenylate cyclase type 5 [K08045; EC 4.6.1.1]
ADCY6 (100653532): adenylate cyclase type 6 isoform X1 [K08046; EC 4.6.1.1]
ADCY7 (100653771): adenylate cyclase type 7 isoform X1 [K08047; EC 4.6.1.1]
ADCY8 (100661616): adenylate cyclase type 8 [K08048; EC 4.6.1.1]
ADCY9 (100663448): LOW QUALITY PROTEIN: adenylate cyclase type 9 [K08049; EC 4.6.1.1]
SLC18A1 (100667118): chromaffin granule amine transporter isoform X1 [K08155]
SLC18A2 (100668348): synaptic vesicular amine transporter [K08155]
P2RY13 (111752301): P2Y purinoceptor 13 [K08388]
SLC17A7 (100657804): vesicular glutamate transporter 1 [K12302]
SLC17A8 (100662164): vesicular glutamate transporter 3 [K12302]
SLC17A6 (100669857): vesicular glutamate transporter 2 [K12302]
SLC17A9 (100674391): solute carrier family 17 member 9 [K12303]
SLC5A7 (100661269): high affinity choline transporter 1 [K14387]
SLC18A3 (100673370): LOW QUALITY PROTEIN: vesicular acetylcholine transporter [K14636]
SLC32A1 (100653936): LOW QUALITY PROTEIN: vesicular inhibitory amino acid transporter [K15015]
PDYN (100672044): proenkephalin-B [K15840]
PENK (100672757): proenkephalin-A [K18832]
PRKCB (100672078): LOW QUALITY PROTEIN: protein kinase C beta type [K19662; EC 2.7.11.13]
PRKCG (100671733): LOW QUALITY PROTEIN: protein kinase C gamma type [K19663; EC 2.7.11.13]
PNOC (100656017): prepronociceptin [K25696]
OGFRL1 (100667168): opioid growth factor receptor-like protein 1 [K27951]
OGFR (100675531): opioid growth factor receptor [K27951]
